Nucleotide metabolism > purines
Zostera marina, MapMan bin assignment (PLAZA 5.0)

Identifier: 6.1
Parent bin: Nucleotide metabolism
Child terms with annotated genes: Nucleotide metabolism > purines > ribonucleotide (RN) anabolism (16); Nucleotide metabolism > purines > GMP biosynthesis (5); Nucleotide metabolism > purines > salvage pathway (6); Nucleotide metabolism > purines > phosphotransfers (8); Nucleotide metabolism > purines > catabolism (13); Nucleotide metabolism > purines > extracellular ATP (11)

Nucleotide metabolism > purines > ribonucleotide (RN) anabolism (16):
- Zosma03g05960
- Zosma01g40700
- Zosma06g30060
- Zosma06g03020
- Zosma03g31530
- Zosma05g33320
- Zosma01g41640
- Zosma06g16320
- Zosma03g15990
- Zosma04g02320
- Zosma07g01180
- Zosma03g28250
- Zosma07g03390
- Zosma07g03130
- Zosma06g05390
- Zosma06g16270

Nucleotide metabolism > purines > GMP biosynthesis (5):
- Zosma06g18660
- Zosma01g09620
- Zosma06g29210
- Zosma07g01160
- Zosma06g21140

Nucleotide metabolism > purines > salvage pathway (6):
Zosma01g05800, Zosma01g12560, Zosma03g22290, Zosma03g23450, Zosma04g08040, Zosma05g17020

Nucleotide metabolism > purines > phosphotransfers (8):
Zosma03g22010, Zosma06g01830, Zosma05g10310, Zosma02g04400, Zosma06g07440, Zosma01g25930, Zosma02g24060, Zosma03g05380

Nucleotide metabolism > purines > catabolism (13):
Zosma01g01220, Zosma01g26040, Zosma01g37245, Zosma03g17210, Zosma05g01640, Zosma05g05530, Zosma05g20050, Zosma06g08860, Zosma06g10600, Zosma06g20080, Zosma06g22730, Zosma868g00010, Zosma942g00020

Nucleotide metabolism > purines > extracellular ATP (11):
- Zosma01g19210
- Zosma01g39110
- Zosma02g05570
- Zosma02g24360
- Zosma02g25570
- Zosma02g25620
- Zosma03g32450
- Zosma03g32470
- Zosma04g03380
- Zosma05g01180
- Zosma06g17170
